Organism: Streptomyces arboris. Proteins placed by automatic annotation (unreviewed entries).

Sub-pathway: pyridoxine 5'-phosphate from D-erythrose 4-phosphate
Step 3 of 5: phosphoserine transaminase (EC 2.6.1.52). Genes: serC (F5983_04130, A0A5N5ERJ1)
  O-phospho-L-serine + 2-oxoglutarate = 3-phosphooxypyruvate + L-glutamate [RHEA:14329]
  4-(phosphooxy)-L-threonine + 2-oxoglutarate = (R)-3-hydroxy-2-oxo-4-phosphooxybutanoate + L-glutamate [RHEA:16573]

Pathway: pyridoxine 5'-phosphate biosynthesis (cofactor biosynthesis) in Streptomyces arboris.
